Protein biosynthesis > aminoacyl-tRNA synthetase activities > isoleucine-tRNA ligase
Oryza sativa ssp. indica, MapMan bin assignment (PLAZA 5.0)

Identifier: 17.2.11
Parent bin: Protein biosynthesis > aminoacyl-tRNA synthetase activities

Genes assigned to this bin (2):
- OsR498G0204872300.01
- OsR498G0613053500.01
